# Protein modification > tyrosine sulfation

Organism: Chlamydomonas reinhardtii
Source: MapMan bin assignment (PLAZA 5.0)

Protein modification > tyrosine sulfation > tyrosyl protein sulfotransferase (1):
CHLRE_01g022600v5

Identifier: 18.6
Parent bin: Protein modification
Child terms with annotated genes: Protein modification > tyrosine sulfation > tyrosyl protein sulfotransferase (1)
